# Protein modification > glycosylation > N-linked glycosylation > dolichol-phosphate-linked oligosaccharide precursor assembly

Organism: Manihot esculenta
Source: MapMan bin assignment (MapMan store resource 540)

Protein modification > glycosylation > N-linked glycosylation > dolichol-phosphate-linked oligosaccharide precursor assembly > UDP-N-acetylglucosamine-phosphate transferase (ALG7) (1):
- LOC110619999 (UDP-N-acetylglucosamine--dolichyl-phosphate N-acetylglucosaminephosphotransferase)

Protein modification > glycosylation > N-linked glycosylation > dolichol-phosphate-linked oligosaccharide precursor assembly > alpha-1,3-glucosyltransferase (ALG8) (1):
- LOC110615676 (probable dolichyl pyrophosphate Glc1Man9GlcNAc2 alpha-1,3-glucosyltransferase)

Protein modification > glycosylation > N-linked glycosylation > dolichol-phosphate-linked oligosaccharide precursor assembly > alpha-1,2 glucosyltransferase (ALG10) (1):
- LOC110605349 (dol-P-Glc:Glc(2)Man(9)GlcNAc(2)-PP-Dol alpha-1,2-glucosyltransferase)

Protein modification > glycosylation > N-linked glycosylation > dolichol-phosphate-linked oligosaccharide precursor assembly > flippase (RFT1) (2):
manes.06g133200, LOC110599872

Protein modification > glycosylation > N-linked glycosylation > dolichol-phosphate-linked oligosaccharide precursor assembly > ALG13-ALG14 UDP-N-acetylglucosamine transferase heterodimer (2):
- LOC110604528 (UDP-N-acetylglucosamine transferase subunit ALG14)
- LOC110621890 (UDP-N-acetylglucosamine transferase subunit ALG13 homolog)

Protein modification > glycosylation > N-linked glycosylation > dolichol-phosphate-linked oligosaccharide precursor assembly > beta-1,4-mannosyl-transferase (ALG1) (1):
- manes.10g061100

Protein modification > glycosylation > N-linked glycosylation > dolichol-phosphate-linked oligosaccharide precursor assembly > alpha-1,3/1,6-mannosyltransferase (ALG2) (1):
- LOC110612091 (alpha-1,3/1,6-mannosyltransferase ALG2)

Protein modification > glycosylation > N-linked glycosylation > dolichol-phosphate-linked oligosaccharide precursor assembly > alpha-1,2-mannosyltransferase (ALG11) (1):
LOC110619461

Protein modification > glycosylation > N-linked glycosylation > dolichol-phosphate-linked oligosaccharide precursor assembly > alpha-1,6 mannosyltransferase (ALG12) (1):
manes.05g056300

Protein modification > glycosylation > N-linked glycosylation > dolichol-phosphate-linked oligosaccharide precursor assembly > alpha-1,3-mannosyltransferase (ALG3) (1):
LOC110615603

Protein modification > glycosylation > N-linked glycosylation > dolichol-phosphate-linked oligosaccharide precursor assembly > alpha-1,2-mannosyltransferase (ALG9) (1):
LOC110611957

Protein modification > glycosylation > N-linked glycosylation > dolichol-phosphate-linked oligosaccharide precursor assembly > alpha-1,3-glucosyltransferase (ALG6) (1):
- LOC110631185 (probable dolichyl pyrophosphate Man9GlcNAc2 alpha-1,3-glucosyltransferase)

Identifier: 18.1.1.4
Parent bin: Protein modification > glycosylation > N-linked glycosylation
Child terms with annotated genes: Protein modification > glycosylation > N-linked glycosylation > dolichol-phosphate-linked oligosaccharide precursor assembly > UDP-N-acetylglucosamine-phosphate transferase (ALG7) (1); Protein modification > glycosylation > N-linked glycosylation > dolichol-phosphate-linked oligosaccharide precursor assembly > alpha-1,3-glucosyltransferase (ALG8) (1); Protein modification > glycosylation > N-linked glycosylation > dolichol-phosphate-linked oligosaccharide precursor assembly > alpha-1,2 glucosyltransferase (ALG10) (1); Protein modification > glycosylation > N-linked glycosylation > dolichol-phosphate-linked oligosaccharide precursor assembly > flippase (RFT1) (2); Protein modification > glycosylation > N-linked glycosylation > dolichol-phosphate-linked oligosaccharide precursor assembly > ALG13-ALG14 UDP-N-acetylglucosamine transferase heterodimer (2); Protein modification > glycosylation > N-linked glycosylation > dolichol-phosphate-linked oligosaccharide precursor assembly > beta-1,4-mannosyl-transferase (ALG1) (1); Protein modification > glycosylation > N-linked glycosylation > dolichol-phosphate-linked oligosaccharide precursor assembly > alpha-1,3/1,6-mannosyltransferase (ALG2) (1); Protein modification > glycosylation > N-linked glycosylation > dolichol-phosphate-linked oligosaccharide precursor assembly > alpha-1,2-mannosyltransferase (ALG11) (1); Protein modification > glycosylation > N-linked glycosylation > dolichol-phosphate-linked oligosaccharide precursor assembly > alpha-1,6 mannosyltransferase (ALG12) (1); Protein modification > glycosylation > N-linked glycosylation > dolichol-phosphate-linked oligosaccharide precursor assembly > alpha-1,3-mannosyltransferase (ALG3) (1); Protein modification > glycosylation > N-linked glycosylation > dolichol-phosphate-linked oligosaccharide precursor assembly > alpha-1,2-mannosyltransferase (ALG9) (1); Protein modification > glycosylation > N-linked glycosylation > dolichol-phosphate-linked oligosaccharide precursor assembly > alpha-1,3-glucosyltransferase (ALG6) (1)
